Organism: Zea mays
Source: MapMan bin assignment (MapMan store resource 537)

Genes assigned to this bin (7):
- LOC103637736 (cellulose synthase-like protein D1)
- LOC100501754 (CslF6-2)
- LOC100383550 (uncharacterized LOC100383550)
- LOC103638409 (cellulose synthase-like protein D5)
- LOC103641257 (probable mixed-linked glucan synthase 6)
- LOC100216739 (Putative cellulose synthase-like family protein)
- LOC103643347 (cellulose synthase-like protein D3)

MapMan bin: Cell wall organisation > hemicellulose > heteromannan > biosynthesis > mannan synthase activities > mannan synthase (CSLD)
Identifier: 21.2.3.1.1.2
Parent bin: Cell wall organisation > hemicellulose > heteromannan > biosynthesis > mannan synthase activities
